# Cell cycle organisation > mitosis and meiosis > meiotic recombination > meiotic crossover > class II interference-insensitive crossover pathway > MUS81-dependent pathway > MUS81-EME1 Holliday junction cleavage heterodimer

Organism: Lupinus albus
Source: MapMan bin assignment (PLAZA 5.0)

Cell cycle organisation > mitosis and meiosis > meiotic recombination > meiotic crossover > class II interference-insensitive crossover pathway > MUS81-dependent pathway > MUS81-EME1 Holliday junction cleavage heterodimer > component MUS81 (1):
Lalb_Chr04g0263921

Cell cycle organisation > mitosis and meiosis > meiotic recombination > meiotic crossover > class II interference-insensitive crossover pathway > MUS81-dependent pathway > MUS81-EME1 Holliday junction cleavage heterodimer > component EME1 (1):
Lalb_Chr12g0203421

Identifier: 13.3.5.5.2.1.1
Parent bin: Cell cycle organisation > mitosis and meiosis > meiotic recombination > meiotic crossover > class II interference-insensitive crossover pathway > MUS81-dependent pathway
Child terms with annotated genes: Cell cycle organisation > mitosis and meiosis > meiotic recombination > meiotic crossover > class II interference-insensitive crossover pathway > MUS81-dependent pathway > MUS81-EME1 Holliday junction cleavage heterodimer > component MUS81 (1); Cell cycle organisation > mitosis and meiosis > meiotic recombination > meiotic crossover > class II interference-insensitive crossover pathway > MUS81-dependent pathway > MUS81-EME1 Holliday junction cleavage heterodimer > component EME1 (1)
